A KEGG organism pathway
Organism: Haloferax gibbonsii (Prokaryotes > Archaea > Methanobacteriota > Haloferax)
Genes are placed on KEGG's reference pathway by orthology. The organism may not use every step.
Only part of this genome's gene assignments is listed here.

[Genes]
  ABY42_03380: anthranilate synthase [K01657; EC 4.1.3.27]
  ABY42_12275: anthranilate synthase [K01657; EC 4.1.3.27]
  ABY42_03375: anthranilate synthase component II [K01658; EC 4.1.3.27]
  ABY42_12270: anthranilate synthase component II [K01658; EC 4.1.3.27]
  ABY42_09295: AMP-dependent synthetase and ligase [K01897; EC 6.2.1.3]
  ABY42_04330: branched-chain amino acid ABC transporter substrate-binding protein [K01995]
  ABY42_17390: branched-chain amino acid ABC transporter substrate-binding protein [K01995]
  ABY42_04335: ABC transporter [K01996]
  ABY42_15195: peptide ABC transporter substrate-binding protein [K02035]
  ABY42_15855: ABC transporter substrate-binding protein [K02035]
  ABY42_00595: signal recognition particle [K03106; EC 3.6.5.4]
  ABY42_00710: phenazine biosynthesis protein [K06998; EC 5.3.3.17]
  ABY42_05455: hypothetical protein [K13075; EC 3.1.1.81]
  ABY42_06705: beta-lactamase [K13075; EC 3.1.1.81]
  ABY42_12055: halolysin [K14645; EC 3.4.21.-]

Name of this pathway: Quorum sensing - Haloferax gibbonsii
KEGG pathway hgi02024
Class: Cellular Processes > Cellular community - prokaryotes
